# Glycine, serine and threonine metabolism - Abyssogena phaseoliformis symbiont
KEGG pathway aphf00260
Organism: Abyssogena phaseoliformis symbiont (Prokaryotes > Bacteria > other Gammaproteobacteria > unclassified Gammaproteobacteria)
Projected from a reference pathway through KEGG orthologs, so not all of it need apply to this organism.
Class: Metabolism > Amino acid metabolism

Serine biosynthesis, glycerate-3P => serine (module M00020, complete in this genome)
(1) 3-Phospho-D-glycerate <=> 3-Phosphonooxypyruvate. 3-Phospho-D-glycerate + NAD+ <=> 3-Phosphonooxypyruvate + NADH + H+ (R01513, EC 1.1.1.95). Catalysed by D-3-phosphoglycerate dehydrogenase / 2-oxoglutarate reductase: serA (CVPH_0556).
(2) 3-Phosphonooxypyruvate <=> O-Phospho-L-serine. O-Phospho-L-serine + 2-Oxoglutarate <=> 3-Phosphonooxypyruvate + L-Glutamate (R04173, EC 2.6.1.52). Catalysed by phosphoserine aminotransferase: serC (CVPH_0555).
(3) O-Phospho-L-serine => L-Serine. O-Phospho-L-serine + H2O <=> L-Serine + Orthophosphate (R00582, EC 3.1.3.3). Catalysed by phosphoserine phosphatase: serB (CVPH_0170).

Glycine cleavage system (module M00621, complete in this genome)
(1) Glycine + Lipoylprotein <=> [Protein]-S8-aminomethyldihydrolipoyllysine + CO2 (R03425, EC 1.4.4.2). Catalysed by glycine cleavage system P protein (glycine dehydrogenase): gcvP (CVPH_0995).
(2) [Protein]-S8-aminomethyldihydrolipoyllysine + Tetrahydrofolate <=> Dihydrolipoylprotein + 5,10-Methylenetetrahydrofolate + Ammonia (R04125, EC 2.1.2.10). Catalysed by glycine cleavage system T protein (aminomethyltransferase): gcvT (CVPH_1121).
(3) Dihydrolipoylprotein => Lipoylprotein. Dihydrolipoylprotein + NAD+ <=> Lipoylprotein + NADH + H+ (R03815, EC 1.8.1.4). Catalysed by dihydrolipoyl dehydrogenase: lpdA (CVPH_1172).
(4) From the substrate of step 2: Glycine + Tetrahydrofolate => Ammonia + 5,10-Methylenetetrahydrofolate. Glycine + Tetrahydrofolate + NAD+ <=> 5,10-Methylenetetrahydrofolate + Ammonia + CO2 + NADH + H+ (R01221, EC 1.4.1.27). Catalysed by glycine cleavage system P protein (glycine dehydrogenase): gcvP; dihydrolipoyl dehydrogenase: lpdA; glycine cleavage system T protein (aminomethyltransferase): gcvT; glycine cleavage system H protein: gcvH (CVPH_1120).

Threonine biosynthesis, aspartate => homoserine => threonine (module M00018, partly present)
(1) L-Aspartate => 4-Phospho-L-aspartate. ATP + L-Aspartate <=> ADP + 4-Phospho-L-aspartate (R00480, EC 2.7.2.4). Catalysed by aspartate kinase: lysC (CVPH_0609).
(2) 4-Phospho-L-aspartate => L-Aspartate 4-semialdehyde. L-Aspartate 4-semialdehyde + Orthophosphate + NADP+ <=> 4-Phospho-L-aspartate + NADPH + H+ (R02291, EC 1.2.1.11). Catalysed by aspartate-semialdehyde dehydrogenase: asd (CVPH_1158).
(3) L-Aspartate 4-semialdehyde <=> L-Homoserine. L-Homoserine + NAD+ <=> L-Aspartate 4-semialdehyde + NADH + H+ (R01773, EC 1.1.1.3). Catalysed by homoserine dehydrogenase: hom (CVPH_0928). Alternatively: L-Homoserine + NADP+ <=> L-Aspartate 4-semialdehyde + NADPH + H+ (R01775, EC 1.1.1.3). Catalysed by homoserine dehydrogenase: hom.
(4) L-Homoserine => O-Phospho-L-homoserine. Reaction R01771. No gene is listed for this step.
(5) O-Phospho-L-homoserine => L-Threonine. O-Phospho-L-homoserine + H2O <=> L-Threonine + Orthophosphate (R01466, EC 4.2.3.1). Catalysed by threonine synthase: thrC (CVPH_0929).

Further reactions
* Glycine <=> L-Serine. 5,10-Methylenetetrahydrofolate + Glycine + H2O <=> Tetrahydrofolate + L-Serine (R00945, EC 2.1.2.1). Catalysed by glycine hydroxymethyltransferase: glyA (CVPH_0548).
* L-Serine => Pyruvate. L-Serine <=> Pyruvate + Ammonia (R00220, EC 4.3.1.19). Catalysed by threonine dehydratase: ilvA (CVPH_0379).
* L-Threonine => 2-Oxobutanoate. L-Threonine <=> 2-Oxobutanoate + Ammonia (R00996, EC 4.3.1.19). Catalysed by threonine dehydratase: ilvA.
* L-Serine => Phosphatidylserine. CDP-diacylglycerol + L-Serine <=> CMP + Phosphatidylserine (R01800, EC 2.7.8.8). Catalysed by CDP-diacylglycerol---serine O-phosphatidyltransferase: pssA (CVPH_0421).
* L-Serine => L-Tryptophan. L-Serine + Indoleglycerol phosphate <=> L-Tryptophan + D-Glyceraldehyde 3-phosphate + H2O (R02722, EC 4.2.1.20). Catalysed by tryptophan synthase alpha chain: trpA (CVPH_1483); tryptophan synthase beta chain: trpB (CVPH_1494).
* 2-Phospho-D-glycerate <=> 3-Phospho-D-glycerate (R01518, EC 5.4.2.12). Catalysed by 2,3-bisphosphoglycerate-independent phosphoglycerate mutase: gpm (CVPH_1554).

Modules complete in this genome
* Serine biosynthesis, glycerate-3P => serine (M00020)
* Glycine cleavage system (M00621)
